Amino sugar and nucleotide sugar metabolism - Leguminivora glycinivorella (soybean pod borer)
KEGG pathway lgly00520
Organism: Leguminivora glycinivorella (soybean pod borer) (Eukaryotes > Animals > Insects > Lepidoptera)
Genes are placed on KEGG's reference pathway by orthology. The organism may not use every step.
Class: Metabolism > Glycan biosynthesis and metabolism

UDP-GlcNAc biosynthesis, eukaryotes, Fru-6P => UDP-GlcNAc (module M00892, complete in this genome):
1) D-Fructose 6-phosphate => D-Glucosamine 6-phosphate. L-Glutamine + D-Fructose 6-phosphate <=> L-Glutamate + D-Glucosamine 6-phosphate (R00768, EC 2.6.1.16). Catalysed by glutamine---fructose-6-phosphate transaminase (isomerizing): 125240702.
2) D-Glucosamine 6-phosphate => N-Acetyl-D-glucosamine 6-phosphate. Acetyl-CoA + D-Glucosamine 6-phosphate <=> CoA + N-Acetyl-D-glucosamine 6-phosphate (R02058, EC 2.3.1.4). Catalysed by glucosamine-phosphate N-acetyltransferase: Gnpnat (125232925).
3) N-Acetyl-D-glucosamine 6-phosphate <=> N-Acetyl-alpha-D-glucosamine 1-phosphate (R08193, EC 5.4.2.3). Catalysed by phosphoacetylglucosamine mutase: nst (125238202).
4) N-Acetyl-alpha-D-glucosamine 1-phosphate => UDP-N-acetyl-alpha-D-glucosamine. UTP + N-Acetyl-alpha-D-glucosamine 1-phosphate <=> Diphosphate + UDP-N-acetyl-alpha-D-glucosamine (R00416, EC 2.7.7.23). Catalysed by UDP-N-acetylglucosamine/UDP-N-acetylgalactosamine diphosphorylase: mmy (125239107).

UDP-Glc biosynthesis, Glc => UDP-Glc (module M00549, complete in this genome):
1) alpha-D-Glucose => alpha-D-Glucose 6-phosphate. ATP + alpha-D-Glucose <=> ADP + alpha-D-Glucose 6-phosphate (R01786, EC 2.7.1.1). Catalysed by hexokinase: Hex-A (125229714), 125237520.
2) alpha-D-Glucose 6-phosphate <=> D-Glucose 1-phosphate. D-Glucose 1-phosphate <=> alpha-D-Glucose 6-phosphate (R00959, EC 5.4.2.2). Catalysed by phosphoglucomutase: Pgm1 (125231015); phosphoglucomutase / phosphopentomutase: Pgm2a (125229262).
3) D-Glucose 1-phosphate <=> UDP-glucose. UTP + D-Glucose 1-phosphate <=> Diphosphate + UDP-glucose (R00289, EC 2.7.7.9). Catalysed by UTP--glucose-1-phosphate uridylyltransferase: UGP (125232123).

UDP-Gal biosynthesis, Gal => UDP-Gal (module M00554, complete in this genome):
1) alpha-D-Galactose => alpha-D-Galactose 1-phosphate. ATP + alpha-D-Galactose <=> ADP + alpha-D-Galactose 1-phosphate (R01092, EC 2.7.1.6). Catalysed by galactokinase: 125233279.
2) alpha-D-Galactose 1-phosphate <=> UDP-alpha-D-galactose. UDP-glucose + alpha-D-Galactose 1-phosphate <=> D-Glucose 1-phosphate + UDP-alpha-D-galactose (R00955, EC 2.7.7.12). Catalysed by UDPglucose--hexose-1-phosphate uridylyltransferase: Galt (125239315).

GDP-Man biosynthesis, Man => GDP-Man (module M01015, partly present):
1) D-Mannose => D-Mannose 6-phosphate. ATP + D-Mannose <=> ADP + D-Mannose 6-phosphate (R01326, EC 2.7.1.1). Catalysed by hexokinase: Hex-A, 125237520.
2) D-Mannose 6-phosphate <=> D-Mannose 1-phosphate. Reaction R01818. No gene is listed for this step.
3) D-Mannose 1-phosphate <=> GDP-mannose. GTP + D-Mannose 1-phosphate <=> Diphosphate + GDP-mannose (R00885, EC 2.7.7.13). Catalysed by mannose-1-phosphate guanylyltransferase: Gmppb (125230001), Gmppa (125237768).

Further reactions:
  N-Acetyl-alpha-D-galactosamine 1-phosphate <=> UDP-N-acetyl-D-galactosamine. UTP + N-Acetyl-alpha-D-galactosamine 1-phosphate <=> Diphosphate + UDP-N-acetyl-D-galactosamine (R10183, EC 2.7.7.83). Catalysed by UDP-N-acetylglucosamine/UDP-N-acetylgalactosamine diphosphorylase: mmy.
  UDP-glucuronate => UDP-D-xylose. UDP-glucuronate <=> UDP-D-xylose + CO2 (R01384, EC 4.1.1.35). Catalysed by UDP-glucuronate decarboxylase: Uxs (125241034).
  D-Fructose 6-phosphate <=> D-Mannose 6-phosphate. D-Mannose 6-phosphate <=> D-Fructose 6-phosphate (R00772, EC 5.3.1.8). Catalysed by mannose-6-phosphate isomerase: Mpi (125242112).
  UDP-glucose <=> UDP-alpha-D-galactose (R00291, EC 5.1.3.2). Catalysed by UDP-glucose 4-epimerase: 125234370, Gale (125237875).
  D-Glucosamine 6-phosphate => D-Fructose 6-phosphate. D-Glucosamine 6-phosphate + H2O <=> D-Fructose 6-phosphate + Ammonia (R00765, EC 3.5.99.6). Catalysed by glucosamine-6-phosphate deaminase: Oscillin (125235854).
  UDP-N-acetyl-alpha-D-glucosamine => Chitin. UDP-N-acetyl-alpha-D-glucosamine + Chitin <=> UDP + Chitin (R02335, EC 2.4.1.16). Catalysed by chitin synthase: 125226865, kkv (125227607).
  Chitin => N-Acetyl-D-glucosamine. Chitin + H2O <=> N-Acetyl-D-glucosamine + Chitin (R01206, EC 3.2.1.14). Catalysed by chitinase: Cht5 (125225733), ChiR1 (125227756), Cht6 (125230699), Cht7 (125233213), Cht11 (125233414), 125234509, 125234519, 125234530, 125235827, 125235902, 125235905, 125235910, 125235918, 125235932, 125235936, 125235952, 125236114, Cht2 (125238725), 125239568, 125240507, 125240525.
  N-Acetyl-D-glucosamine 6-phosphate => D-Glucosamine 6-phosphate. N-Acetyl-D-glucosamine 6-phosphate + H2O <=> D-Glucosamine 6-phosphate + Acetate (R02059, EC 3.5.1.25). Catalysed by N-acetylglucosamine-6-phosphate deacetylase: 125229022.
  D-Glucosamine => D-Glucosamine 6-phosphate. ATP + D-Glucosamine <=> ADP + D-Glucosamine 6-phosphate (R01961, EC 2.7.1.1). Catalysed by hexokinase: Hex-A, 125237520.
  Chitin => Chitobiose. Chitin + H2O <=> Chitobiose + Chitin (R02334, EC 3.2.1.14). Catalysed by chitinase: Cht5, ChiR1, Cht6, Cht7, Cht11, 125234509, 125234519, 125234530, 125235827, 125235902, 125235905, 125235910, 125235918, 125235932, 125235936, 125235952, 125236114, Cht2, 125239568, 125240507, 125240525.
  Chitobiose => N-Acetyl-D-glucosamine. Chitobiose + H2O <=> 2 N-Acetyl-D-glucosamine (R00022, EC 3.2.1.52). Catalysed by hexosaminidase: Hexo1 (125227058), Hexo2 (125232090), 125233306, 125234806.
  alpha-D-Glucose 6-phosphate <=> beta-D-Fructose 6-phosphate (R02740, EC 5.3.1.9). Catalysed by glucose-6-phosphate isomerase: Pgi (125237777).
  alpha-D-Glucose 6-phosphate <=> D-Fructose 6-phosphate (R13199, EC 5.3.1.9). Catalysed by glucose-6-phosphate isomerase: Pgi.
  D-Fructose => D-Fructose 6-phosphate. ATP + D-Fructose <=> ADP + D-Fructose 6-phosphate (R00760, EC 2.7.1.1). Catalysed by hexokinase: Hex-A, 125237520.
  N-Acetyl-D-galactosamine => N-Acetyl-alpha-D-galactosamine 1-phosphate. N-Acetyl-D-galactosamine + ATP <=> N-Acetyl-alpha-D-galactosamine 1-phosphate + ADP (R08967, EC 2.7.1.157). Catalysed by N-acetylgalactosamine kinase: Galk (125225595).

Modules complete in this genome:
  UDP-Glc biosynthesis, Glc => UDP-Glc (M00549)
  UDP-Gal biosynthesis, Gal => UDP-Gal (M00554)
  UDP-GlcNAc biosynthesis, eukaryotes, Fru-6P => UDP-GlcNAc (M00892)
